Protoporphyrin-IX biosynthesis in Aestuariibaculum marinum

Class: Porphyrin-containing compound metabolism. Proteins placed by automatic annotation (unreviewed entries).

Sub-pathway: 5-aminolevulinate from L-glutamyl-tRNA(Glu)
Step 1 of 2: glutamyl-tRNA reductase (EC 1.2.1.70). Genes: hemA (ICJ85_05300, A0A8J6Q8F8)
  (S)-4-amino-5-oxopentanoate + tRNA(Glu) + NADP(+) = L-glutamyl-tRNA(Glu) + NADPH + H(+) [RHEA:12344]
Step 2 of 2: glutamate-1-semialdehyde 2,1-aminomutase (EC 5.4.3.8). Genes: hemL (ICJ85_12660, A0A8J6Q7E5)
  (S)-4-amino-5-oxopentanoate = 5-aminolevulinate [RHEA:14265]

Sub-pathway: coproporphyrinogen-III from 5-aminolevulinate
Step 1 of 4: porphobilinogen synthase (EC 4.2.1.24). Genes: hemB (ICJ85_05260, A0A8J6UAQ1)
  2 5-aminolevulinate = porphobilinogen + 2 H2O + H(+) [RHEA:24064]
Step 4 of 4: uroporphyrinogen decarboxylase (EC 4.1.1.37). Genes: hemE (ICJ85_05280, A0A8J6Q0A6)
  uroporphyrinogen III + 4 H(+) = coproporphyrinogen III + 4 CO2 [RHEA:19865]

Sub-pathway: protoporphyrinogen-IX from coproporphyrinogen-III (AdoMet route)
Step 1 of 1: coproporphyrinogen dehydrogenase (EC 1.3.98.3). Genes: hemN (ICJ85_14030, A0A8J6PZY5)
  coproporphyrinogen III + 2 S-adenosyl-L-methionine = protoporphyrinogen IX + 2 5'-deoxyadenosine + 2 L-methionine + 2 CO2 [RHEA:15425]

Sub-pathway: protoporphyrin-IX from protoporphyrinogen-IX
Step 1 of 1. Genes: ICJ85_05330 (A0A8J6U3V0)
  protoporphyrinogen IX + 3 A = protoporphyrin IX + 3 AH2 [RHEA:62000]
Step 1 of 1: protoporphyrinogen IX dehydrogenase (quinone) (EC 1.3.5.3). Genes: hemG (ICJ85_01705, A0A8J6PP71)
  protoporphyrinogen IX + 3 a quinone = protoporphyrin IX + 3 a quinol [RHEA:65032]
  protoporphyrinogen IX + 3 a menaquinone = protoporphyrin IX + 3 a menaquinol [RHEA:27409]
  protoporphyrinogen IX + 3 a ubiquinone = protoporphyrin IX + 3 a ubiquinol [RHEA:63936]
